N-acetylmuramate degradation in Sphingobacterium haloxyli

Class: Amino-sugar metabolism. Proteins placed by automatic annotation (unreviewed entries).

Member: N-acetylmuramic acid 6-phosphate etherase (EC 4.2.1.126). Genes: murQ (C5745_17475, A0A2S9IZV5)
  N-acetyl-D-muramate 6-phosphate + H2O = N-acetyl-D-glucosamine 6-phosphate + (R)-lactate [RHEA:26410]
